D-ribose degradation in Collimonas arenae

Class: Carbohydrate metabolism. Proteins placed by automatic annotation (unreviewed entries).

Sub-pathway: D-ribose 5-phosphate from beta-D-ribopyranose
Step 1 of 2: D-ribose pyranase (EC 5.4.99.62). Genes: rbsD (LT85_4662, A0A0A1FJD5), rbsD (CAter282_4211, A0A127QPA0)
  beta-D-ribopyranose = beta-D-ribofuranose [RHEA:25432]
Step 2 of 2: ribokinase (EC 2.7.1.15). Genes: rbsK (LT85_4663, A0A0A1FGZ1), rbsK (CAter282_4212, A0A127PW33)
  D-ribose + ATP = D-ribose 5-phosphate + ADP + H(+) [RHEA:13697]
